MapMan bin: RNA biosynthesis > RNA polymerase II-dependent transcription > transcription co-activation > SAGA complex > HAT histone acetyltransferase module > component ADA2
Species: Vanilla planifolia
Database: MapMan bin assignment (PLAZA 5.0)
Identifier: 15.3.4.3.1.2
Parent bin: RNA biosynthesis > RNA polymerase II-dependent transcription > transcription co-activation > SAGA complex > HAT histone acetyltransferase module

Genes assigned to this bin (1):
- HPP92_020593
